5-phospho-alpha-D-ribose 1-diphosphate biosynthesis in Lachnoanaerobaculum umeaense

Class: Metabolic intermediate biosynthesis. Proteins placed by automatic annotation (unreviewed entries).

Member: phosphopentomutase (EC 5.4.2.7). Genes: deoB (D4A81_07610, A0A385Q073)
  2-deoxy-alpha-D-ribose 1-phosphate = 2-deoxy-D-ribose 5-phosphate [RHEA:27658]
  alpha-D-ribose 1-phosphate = D-ribose 5-phosphate [RHEA:18793]
